4 hydroxyphenylacetate catabolism in Desulfosporosinus orientis DSM 765
Subsystem of EMBL GEMs Desulfosporosinus orientis DSM 765, a genome-scale metabolic model of Desulfosporosinus orientis DSM 765. It holds 3 reactions and 2 genes.
The model file names no subsystems; reactions are grouped by the subsystem or pathway that their identifiers have in BiGG, VMH, KEGG or MetaCyc, so a group may be only a fragment of its pathway.

1. 4 hydroxyphenylacetate 3 monooxygenase nadh (HPA3MO), EC 1.14.14.9
   H+ + NADH + O2 + 4-Hydroxyphenylacetate => H2O + NAD+ + 3-4-Dihydroxyphenylacetate  (cytosol)
   Genes: WP_014184724.1

2. 3 4 dihydroxyphenylacetate 2 3 dioxygenase (DHPDO), EC 1.13.11.15
   O2 + 3-4-Dihydroxyphenylacetate => H+ + 2-Hydroxy-5-carboxymethylmuconate-Semialdehyde  (cytosol)

3. 5 carboxy 2 oxohept 3 enedioate decarboxylation (OPTCCL)
   H+ + 5-Carboxy-2-oxohept-3-enedioate => CO2 + 2-Hydroxyhepta-2-4-dienedioate  (cytosol)
   Genes: WP_014185721.1